# MAF1 targets

Organism: Arabidopsis thaliana
Source: PlantRegMap
Method: promoter motif matches that lie in conserved elements or pass the FunTFBS conservation filter

Targets with a functional binding site (FunTFBS) (39):
AT1G05540, AT3G01240, AT3G23145, AT5G39785, NPY2, MYB110, YUC11, AT2G20920, AGL79, AT1G11280, psbJ, psbL, SCP2, AT5G57720, AT3G01250, AT4G17240, PUB38, NF-YC4, TCP4, AT3G56200, psbF, AT2G31790, AT5G49260, PSKR2, AT3G36659,
AT2G44860, AT1G74830, AT5G63480, AT3G54790, AT1G35490, THE1, AT1G54980, AT5G32450, AT2G14810, BRK1, AGL103, AT3G50350, AT5G38210, AT1G52343

Targets with a motif in a conserved element (160):
ATG18C, AT1G55240, AT1G21790, SPL2, ATMG00670, ycf1, AT2G20440, CYCD2;1, ATMG00100, AT3G25727, AT3G52520, SDP1-LIKE, FHY1, FLA10, AT1G75510, AT5G63120, AT3G06440, AT2G47850, AT5G03700, AT1G05410, ACA4, ATMG00220, AT2G38920, GID1C, NHL22,
AT1G21800, NF-YB13, CYCA1;1, ATCG01230, TGA7, PIP2E, AT3G07850, AT1G22600, AtMYB103, AT5G10740, AT1G51000, RIP5, KRP6, AT2G07696, NAP12, ZFP6, AT5G45973, AT1G71691, MEE59, AT2G34340, ASG1, ASML2, AT1G68630, AT3G07110, PHT4;2,
NF-YA10, AT2G20450, AT3G02750, ROC5, MIR156d, SP1L2, AT1G66260, nad4L, AT2G07727, PIP5K1, AT5G16740, AT5G10200, ESP3, AT3G10040, AT4G02650, AT4G21870, ATMG01340, AT1G66330, AT5G48385, ATCG01140, CPK24, PEX13, AT1G29951, AT1G29950, AT1G78530,
AT5G58900, AT1G72290, AT3G56080, AT2G21480, AT1G20180, rps3, AT3G05610, AT5G54890, AT1G77500, PAP2, AT4G28564, AT3G52800, AGL17, HYH, AT3G45810, AT5G54480, AT2G07739, DPD1, APL4, ATMG01330, AT1G22610, Hop2, PHO1;H1, ALE2, PHYA,
AT3G61690, AT2G22220, AP3, AT5G02890, GA2OX2, AT1G04700, SHP2, RHA3A, OBP2, AT3G19680, AT3G60910, AT1G26610, AT1G62730, AT2G24230, AT3G07860, ATMG00370, PYL13, ATMG00380, AT1G07119, AT3G53235, AT4G34790, AT4G34770, AT5G64780, AT2G07815, AT5G49960,
AT5G66940, MIR156c, SVL4, TPS9, AT1G63430, AT3G24640, AT5G64790, YUC2, ATCG00990, ATCG00905, AT4G37100, COBL6, AT3G11760, LBD37, AGL6, ESR1, AT5G10745, YKT61, AT5G46160, PTR4, AT1G44830, WUS, AT3G48420, AT2G07755, AT3G50390,
AT1G29952, AT5G06060, AT2G46320, AT2G07764, RGP5, AT2G35420, RIBA2, AT5G47610, AT3G07565, PYL1

Transcription factor gene: AT1G77080
Family: MIKC_MADS
Product: K-box region and MADS-box transcription factor family protein
